MapMan bin: Multi-process regulation > SnRK1-kinase regulatory system > SnRK1 protein kinase complex
Species: Oryza sativa Kitaake
Database: MapMan bin assignment (PLAZA 5.0)
Identifier: 27.3.1
Parent bin: Multi-process regulation > SnRK1-kinase regulatory system
Child terms with annotated genes: Multi-process regulation > SnRK1-kinase regulatory system > SnRK1 protein kinase complex > catalytic subunit alpha (4); Multi-process regulation > SnRK1-kinase regulatory system > SnRK1 protein kinase complex > regulatory subunit beta (4); Multi-process regulation > SnRK1-kinase regulatory system > SnRK1 protein kinase complex > regulatory subunit gamma (4); Multi-process regulation > SnRK1-kinase regulatory system > SnRK1 protein kinase complex > regulatory subunit betagamma (2)

Multi-process regulation > SnRK1-kinase regulatory system > SnRK1 protein kinase complex > catalytic subunit alpha (4):
- OsKitaake03g138800
- OsKitaake05g236500
- OsKitaake07g061400
- OsKitaake08g191300

Multi-process regulation > SnRK1-kinase regulatory system > SnRK1 protein kinase complex > regulatory subunit beta (4):
- OsKitaake03g157900
- OsKitaake05g216500
- OsKitaake07g279500
- OsKitaake09g073900

Multi-process regulation > SnRK1-kinase regulatory system > SnRK1 protein kinase complex > regulatory subunit gamma (4):
OsKitaake01g223600, OsKitaake01g253400, OsKitaake01g451100, OsKitaake04g103000

Multi-process regulation > SnRK1-kinase regulatory system > SnRK1 protein kinase complex > regulatory subunit betagamma (2):
OsKitaake03g421200 OsKitaake04g113800
